Transport, Inner Membrane in Roseomonas aerilata DSM 19363 (part 2 of 2)
Subsystem of EMBL GEMs Roseomonas aerilata DSM 19363, a genome-scale metabolic model of Roseomonas aerilata DSM 19363. It holds 158 reactions and 109 genes.
The model file names no subsystems; reactions are grouped by the subsystem or pathway that their identifiers have in BiGG, VMH, KEGG or MetaCyc, so a group may be only a fragment of its pathway.

- ATP [cytosol] + H2O [cytosol] + Methanesulfonate [periplasm] -> ADP [cytosol] + H+ [cytosol] + Methanesulfonate [cytosol] + Phosphate [cytosol]. Methanesulfonate transport via ABC system (periplasm), encoded by (WP_043833100.1 and WP_043834078.1 and WP_084697777.1) or (WP_043834975.1 and WP_043834982.1 and WP_084698147.1).
- ATP [cytosol] + H2O [cytosol] + Nitrate [periplasm] -> ADP [cytosol] + H+ [cytosol] + Nitrate [cytosol] + Phosphate [cytosol]. Nitrate transport via ABC system (periplasm) (EC 3.6.3.26), encoded by WP_043834452.1 and WP_043834457.1.
- 2 H+ [periplasm] + Oxaloacetate [periplasm] -> 2 H+ [cytosol] + Oxaloacetate [cytosol]. Oxaloacetate transport via proton symport 2 H  periplasm, encoded by WP_043837034.1.
- 2 H+ [periplasm] + Orotate [periplasm] -> 2 H+ [cytosol] + Orotate [cytosol]. Orotate transport via proton symport (2 H) (periplasm), encoded by WP_043837034.1.
- ATP [cytosol] + H2O [cytosol] + 1,2-didodecanoyl-sn-glycerol 3-phosphate [cytosol] -> ADP [cytosol] + H+ [cytosol] + Phosphate [cytosol] + 1,2-didodecanoyl-sn-glycerol 3-phosphate [periplasm]. Phosphatidate transport via ABC system (n-C12:0, periplasm), encoded by WP_043836811.1.
- ATP [cytosol] + H2O [cytosol] + 1,2-ditetradecanoyl-sn-glycerol 3-phosphate [cytosol] -> ADP [cytosol] + H+ [cytosol] + Phosphate [cytosol] + 1,2-ditetradecanoyl-sn-glycerol 3-phosphate [periplasm]. Phosphatidate transport via ABC system (n-C14:0, periplasm), encoded by WP_043836811.1.
- ATP [cytosol] + H2O [cytosol] + 1,2-ditetradec-7-enoyl-sn-glycerol 3-phosphate [cytosol] -> ADP [cytosol] + H+ [cytosol] + Phosphate [cytosol] + 1,2-ditetradec-7-enoyl-sn-glycerol 3-phosphate [periplasm]. Phosphatidate transport via ABC system (n-C14:1, periplasm), encoded by WP_043836811.1.
- ATP [cytosol] + H2O [cytosol] + 1,2-dihexadecanoyl-sn-glycerol 3-phosphate [cytosol] -> ADP [cytosol] + H+ [cytosol] + Phosphate [cytosol] + 1,2-dihexadecanoyl-sn-glycerol 3-phosphate [periplasm]. Phosphatidate transport via ABC system (n-C16:0, periplasm), encoded by WP_043836811.1.
- ATP [cytosol] + H2O [cytosol] + 1,2-dihexadec-9-enoyl-sn-glycerol 3-phosphate [cytosol] -> ADP [cytosol] + H+ [cytosol] + Phosphate [cytosol] + 1,2-dihexadec-9-enoyl-sn-glycerol 3-phosphate [periplasm]. Phosphatidate transport via ABC system (n-C16:1, periplasm), encoded by WP_043836811.1.
- ATP [cytosol] + H2O [cytosol] + 1,2-dioctadecanoyl-sn-glycerol 3-phosphate [cytosol] -> ADP [cytosol] + H+ [cytosol] + Phosphate [cytosol] + 1,2-dioctadecanoyl-sn-glycerol 3-phosphate [periplasm]. Phosphatidate transport via ABC system (n-C18:0, periplasm), encoded by WP_043836811.1.
- ATP [cytosol] + H2O [cytosol] + 1,2-dioctadec-11-enoyl-sn-glycerol 3-phosphate [cytosol] -> ADP [cytosol] + H+ [cytosol] + Phosphate [cytosol] + 1,2-dioctadec-11-enoyl-sn-glycerol 3-phosphate [periplasm]. Phosphatidate transport via ABC system (n-C18:1, periplasm), encoded by WP_043836811.1.
- Sodium [periplasm] + Phenylacetic acid [periplasm] <-> Sodium [cytosol] + Phenylacetic acid [cytosol]. Phenylacetic acid transport via sodium symport MSF, no gene assigned.
- ATP [cytosol] + H2O [cytosol] + Phosphatidylethanolamine (didodecanoyl, n-C12:0) [cytosol] -> ADP [cytosol] + H+ [cytosol] + Phosphate [cytosol] + Phosphatidylethanolamine (didodecanoyl, n-C12:0) [periplasm]. Phosphatidylethanolamine transport via ABC system (n-C12:0, periplasm), encoded by WP_043836811.1.
- ATP [cytosol] + H2O [cytosol] + Phosphatidylethanolamine (ditetradecanoyl, n-C14:0) [cytosol] -> ADP [cytosol] + H+ [cytosol] + Phosphate [cytosol] + Phosphatidylethanolamine (ditetradecanoyl, n-C14:0) [periplasm]. Phosphatidylethanolamine transport via ABC system (n-C14:0, periplasm), encoded by WP_043836811.1.
- ATP [cytosol] + H2O [cytosol] + Phosphatidylethanolamine (ditetradec-7-enoyl, n-C14:1) [cytosol] -> ADP [cytosol] + H+ [cytosol] + Phosphate [cytosol] + Phosphatidylethanolamine (ditetradec-7-enoyl, n-C14:1) [periplasm]. Phosphatidylethanolamine transport via ABC system (n-C14:1, periplasm), encoded by WP_043836811.1.
- ATP [cytosol] + H2O [cytosol] + Phosphatidylethanolamine (dihexadecanoyl, n-C16:0) [cytosol] -> ADP [cytosol] + H+ [cytosol] + Phosphate [cytosol] + Phosphatidylethanolamine (dihexadecanoyl, n-C16:0) [periplasm]. Phosphatidylethanolamine transport via ABC system (n-C16:0, periplasm), encoded by WP_043836811.1.
- ATP [cytosol] + H2O [cytosol] + Phosphatidylethanolamine (dihexadec-9enoyl, n-C16:1) [cytosol] -> ADP [cytosol] + H+ [cytosol] + Phosphate [cytosol] + Phosphatidylethanolamine (dihexadec-9enoyl, n-C16:1) [periplasm]. Phosphatidylethanolamine transport via ABC system (n-C16:1, periplasm), encoded by WP_043836811.1.
- ATP [cytosol] + H2O [cytosol] + Phosphatidylethanolamine (dioctadecanoyl, n-C18:0) [cytosol] -> ADP [cytosol] + H+ [cytosol] + Phosphate [cytosol] + Phosphatidylethanolamine (dioctadecanoyl, n-C18:0) [periplasm]. Phosphatidylethanolamine transport via ABC system (n-C18:0, periplasm), encoded by WP_043836811.1.
- ATP [cytosol] + H2O [cytosol] + Phosphatidylethanolamine (dioctadec-11-enoyl, n-C18:1) [cytosol] -> ADP [cytosol] + H+ [cytosol] + Phosphate [cytosol] + Phosphatidylethanolamine (dioctadec-11-enoyl, n-C18:1) [periplasm]. Phosphatidylethanolamine transport via ABC system (n-C18:1, periplasm), encoded by WP_043836811.1.
- ATP [cytosol] + H2O [cytosol] + Phosphatidylglycerol (didodecanoyl, n-C12:0) [cytosol] -> ADP [cytosol] + H+ [cytosol] + Phosphate [cytosol] + Phosphatidylglycerol (didodecanoyl, n-C12:0) [periplasm]. Phosphatidylglycerol transport via ABC system (n-C12:0, periplasm), encoded by WP_043836811.1.
- ATP [cytosol] + H2O [cytosol] + Phosphatidylglycerol (ditetradecanoyl, n-C14:0) [cytosol] -> ADP [cytosol] + H+ [cytosol] + Phosphate [cytosol] + Phosphatidylglycerol (ditetradecanoyl, n-C14:0) [periplasm]. Phosphatidylglycerol transport via ABC system (n-C14:0, periplasm), encoded by WP_043836811.1.
- ATP [cytosol] + H2O [cytosol] + Phosphatidylglycerol (ditetradec-7-enoyl, n-C14:1) [cytosol] -> ADP [cytosol] + H+ [cytosol] + Phosphate [cytosol] + Phosphatidylglycerol (ditetradec-7-enoyl, n-C14:1) [periplasm]. Phosphatidylglycerol transport via ABC system (n-C14:1, periplasm), encoded by WP_043836811.1.
- ATP [cytosol] + H2O [cytosol] + Phosphatidylglycerol (dihexadecanoyl, n-C16:0) [cytosol] -> ADP [cytosol] + H+ [cytosol] + Phosphate [cytosol] + Phosphatidylglycerol (dihexadecanoyl, n-C16:0) [periplasm]. Phosphatidylglycerol transport via ABC system (n-C16:0, periplasm), encoded by WP_043836811.1.
- ATP [cytosol] + H2O [cytosol] + Phosphatidylglycerol (dihexadec-9-enoyl, n-C16:1) [cytosol] -> ADP [cytosol] + H+ [cytosol] + Phosphate [cytosol] + Phosphatidylglycerol (dihexadec-9-enoyl, n-C16:1) [periplasm]. Phosphatidylglycerol transport via ABC system (n-C16:1, periplasm), encoded by WP_043836811.1.
- ATP [cytosol] + H2O [cytosol] + Phosphatidylglycerol (dioctadecanoyl, n-C18:0) [cytosol] -> ADP [cytosol] + H+ [cytosol] + Phosphate [cytosol] + Phosphatidylglycerol (dioctadecanoyl, n-C18:0) [periplasm]. Phosphatidylglycerol transport via ABC system (n-C18:0, periplasm), encoded by WP_043836811.1.
- ATP [cytosol] + H2O [cytosol] + Phosphatidylglycerol (dioctadec-11-enoyl, n-C18:1) [cytosol] -> ADP [cytosol] + H+ [cytosol] + Phosphate [cytosol] + Phosphatidylglycerol (dioctadec-11-enoyl, n-C18:1) [periplasm]. Phosphatidylglycerol transport via ABC system (n-C18:1, periplasm), encoded by WP_043836811.1.
- ATP [cytosol] + H2O [cytosol] + Phosphatidylglycerophosphate (didodecanoyl, n-C12:0) [cytosol] -> ADP [cytosol] + H+ [cytosol] + Phosphate [cytosol] + Phosphatidylglycerophosphate (didodecanoyl, n-C12:0) [periplasm]. Phosphatidylglycerophosphate transport via ABC system (n-C12:0, periplasm), encoded by WP_043836811.1.
- ATP [cytosol] + H2O [cytosol] + Phosphatidylglycerophosphate (ditetradecanoyl, n-C14:0) [cytosol] -> ADP [cytosol] + H+ [cytosol] + Phosphate [cytosol] + Phosphatidylglycerophosphate (ditetradecanoyl, n-C14:0) [periplasm]. Phosphatidylglycerophosphate transport via ABC system (n-C14:0, periplasm), encoded by WP_043836811.1.
- ATP [cytosol] + H2O [cytosol] + Phosphatidylglycerophosphate (ditetradec-7-enoyl, n-C14:1) [cytosol] -> ADP [cytosol] + H+ [cytosol] + Phosphate [cytosol] + Phosphatidylglycerophosphate (ditetradec-7-enoyl, n-C14:1) [periplasm]. Phosphatidylglycerophosphate transport via ABC system (n-C14:1, periplasm), encoded by WP_043836811.1.
- ATP [cytosol] + H2O [cytosol] + Phosphatidylglycerophosphate (dihexadecanoyl, n-C16:0) [cytosol] -> ADP [cytosol] + H+ [cytosol] + Phosphate [cytosol] + Phosphatidylglycerophosphate (dihexadecanoyl, n-C16:0) [periplasm]. Phosphatidylglycerophosphate transport via ABC system (n-C16:0, periplasm), encoded by WP_043836811.1.
- ATP [cytosol] + H2O [cytosol] + Phosphatidylglycerophosphate (dihexadec-9-enoyl, n-C16:1) [cytosol] -> ADP [cytosol] + H+ [cytosol] + Phosphate [cytosol] + Phosphatidylglycerophosphate (dihexadec-9-enoyl, n-C16:1) [periplasm]. Phosphatidylglycerophosphate transport via ABC system (n-C16:1, periplasm), encoded by WP_043836811.1.
- ATP [cytosol] + H2O [cytosol] + Phosphatidylglycerophosphate (dioctadecanoyl, n-C18:0) [cytosol] -> ADP [cytosol] + H+ [cytosol] + Phosphate [cytosol] + Phosphatidylglycerophosphate (dioctadecanoyl, n-C18:0) [periplasm]. Phosphatidylglycerophosphate transport via ABC system (n-C18:0, periplasm), encoded by WP_043836811.1.
- ATP [cytosol] + H2O [cytosol] + Phosphatidylglycerophosphate (dioctadec-11-enoyl, n-C18:1) [cytosol] -> ADP [cytosol] + H+ [cytosol] + Phosphate [cytosol] + Phosphatidylglycerophosphate (dioctadec-11-enoyl, n-C18:1) [periplasm]. Phosphatidylglycerophosphate transport via ABC system (n-C18:1, periplasm), encoded by WP_043836811.1.
- H+ [periplasm] + L-Phenylalanine [periplasm] <-> H+ [cytosol] + L-Phenylalanine [cytosol]. L-phenylalanine reversible transport via proton symport (periplasm), encoded by WP_043834908.1.
- 3 Sodium [periplasm] + Phosphate [periplasm] -> 3 Sodium [cytosol] + Phosphate [cytosol]. Phosphate transport in via three Na+ symporter (periplasm), encoded by WP_052402710.1.
- Sodium [periplasm] + Propionate (n-C3:0) [periplasm] -> Sodium [cytosol] + Propionate (n-C3:0) [cytosol]. Na+/Propionate symporter (periplasm), no gene assigned.
- H+ [periplasm] + 1-Propanol [periplasm] -> H+ [cytosol] + 1-Propanol [cytosol]. Propanol transport in via proton symport (periplasm), no gene assigned.
- H+ [periplasm] + Phenylpropanoate [periplasm] <-> H+ [cytosol] + Phenylpropanoate [cytosol]. 3-phenylpropionate transport via proton symport, reversible (periplasm), encoded by WP_084698198.1.
- ATP [cytosol] + H2O [cytosol] + L-Proline [periplasm] -> ADP [cytosol] + H+ [cytosol] + Phosphate [cytosol] + L-Proline [cytosol]. L-proline transport via ABC system (periplasm), encoded by WP_043832154.1 and WP_043832155.1 and WP_043832157.1 and WP_043836516.1.
- H+ [periplasm] + L-Proline [periplasm] <-> H+ [cytosol] + L-Proline [cytosol]. L-proline reversible transport via proton symport (periplasm), encoded by WP_043828913.1 or WP_043837238.1.
- ATP [cytosol] + H2O [cytosol] + L-Prolinylglycine [periplasm] -> ADP [cytosol] + H+ [cytosol] + Phosphate [cytosol] + L-Prolinylglycine [cytosol]. L-Prolinylglycine (Pro-Gly) transport via ABC system (periplasm), encoded by (WP_043833142.1 and WP_043834795.1 and WP_043835907.1 and WP_043836087.1 and WP_084697824.1) or (WP_043834784.1 and WP_043834793.1 and WP_043834795.1 and WP_052402280.1 and WP_084697824.1) or (WP_043834784.1 and WP_043834795.1 and WP_043835907.1 and WP_052402280.1 and WP_084697824.1).
- ATP [cytosol] + H2O [cytosol] + Putrescine [periplasm] -> ADP [cytosol] + H+ [cytosol] + Phosphate [cytosol] + Putrescine [cytosol]. Putrescine transport via ABC system (periplasm) (EC 3.6.3.31), encoded by WP_043830060.1 or (WP_043831337.1 and WP_043837660.1 and WP_043837662.1 and WP_052401810.1) or (WP_043834730.1 and WP_043836067.1 and WP_043836072.1 and WP_084698230.1) or (WP_043834730.1 and WP_043836072.1 and WP_043836872.1 and WP_084698230.1) or (WP_043836067.1 and WP_043836071.1 and WP_043836072.1 and WP_084698230.1).
- ATP [cytosol] + H2O [cytosol] + Salmochelin-S4 [cytosol] -> ADP [cytosol] + H+ [cytosol] + Phosphate [cytosol] + Salmochelin-S4 [periplasm]. Salmochelin S4 transport via ABC system periplasm, encoded by WP_084698052.1.
- H+ [periplasm] + L-Serine [periplasm] <-> H+ [cytosol] + L-Serine [cytosol]. L-serine reversible transport via proton symport (periplasm), no gene assigned.
- H+ [periplasm] + Shikimate [periplasm] -> H+ [cytosol] + Shikimate [cytosol]. Shikimate transport in via proton symport (periplasm), encoded by WP_043830123.1.
- ATP [cytosol] + H2O [cytosol] + Sulfite [periplasm] -> ADP [cytosol] + H+ [cytosol] + Phosphate [cytosol] + Sulfite [cytosol]. Sulfite transport via ABC system (periplasm), encoded by WP_043836669.1 and WP_043836671.1 and WP_084698278.1 and WP_084698279.1.
- 2 H+ [periplasm] + Succinate [periplasm] -> 2 H+ [cytosol] + Succinate [cytosol]. Succinate transport via proton symport (2 H) (periplasm), encoded by WP_043837034.1.
- ATP [cytosol] + H2O [cytosol] + Sulfoacetate [periplasm] -> ADP [cytosol] + H+ [cytosol] + Phosphate [cytosol] + Sulfoacetate [cytosol]. Sulfoacetate transport via ABC system (periplasm), encoded by WP_043834975.1 and WP_043834982.1 and WP_084698147.1.
- D-tartrate [periplasm] <-> D-tartrate [cytosol]. D Tartrate facilitated transport periplasm, no gene assigned.
- ATP [cytosol] + H2O [cytosol] + Taurine [periplasm] -> ADP [cytosol] + H+ [cytosol] + Phosphate [cytosol] + Taurine [cytosol]. Taurine transport via ABC system (periplasm) (EC 3.6.3.36), encoded by (WP_043833100.1 and WP_043834078.1 and WP_084697777.1) or (WP_043834975.1 and WP_043834982.1 and WP_084698147.1).
- ATP [cytosol] + H2O [cytosol] + L-Threonine [periplasm] -> ADP [cytosol] + H+ [cytosol] + Phosphate [cytosol] + L-Threonine [cytosol]. L-threonine transport via ABC system (periplasm), encoded by (WP_043828863.1 and WP_043828865.1 and WP_043828868.1 and WP_043835727.1 and WP_052401350.1) or (WP_043828863.1 and WP_043828865.1 and WP_043828868.1 and WP_052401350.1 and WP_084698364.1) or (WP_043828863.1 and WP_043828865.1 and WP_043828868.1 and WP_052401350.1 and WP_084698602.1) or (WP_043828863.1 and WP_043828865.1 and WP_043830419.1 and WP_043835727.1 and WP_052401350.1).
- H+ [periplasm] + L-Tyrosine [periplasm] <-> H+ [cytosol] + L-Tyrosine [cytosol]. L-tyrosine reversible transport via proton symport (periplasm), encoded by WP_043834908.1.
- H+ [periplasm] + 4-Hydroxybenzoate [periplasm] <-> 4-Hydroxybenzoate [cytosol] + H+ [cytosol]. UHBZ1t LPAREN pp RPAREN, encoded by WP_043829220.1.
- H+ [periplasm] + Uracil [periplasm] -> H+ [cytosol] + Uracil [cytosol]. Uracil transport in via proton symport (periplasm), encoded by WP_043830555.1.
- ATP [cytosol] + H2O [cytosol] + L-Valine [periplasm] -> ADP [cytosol] + H+ [cytosol] + Phosphate [cytosol] + L-Valine [cytosol]. L-valine transport via ABC system (periplasm), encoded by (WP_043832154.1 and WP_043832155.1 and WP_043832157.1 and WP_043836516.1) or (WP_043828861.1 and WP_043828863.1 and WP_043828865.1 and WP_043828868.1 and WP_084698204.1) or (WP_043828863.1 and WP_043828865.1 and WP_043828868.1 and WP_043835727.1 and WP_052401350.1) or (WP_043828863.1 and WP_043828865.1 and WP_043828868.1 and WP_052401350.1 and WP_084698364.1) or (WP_043828863.1 and WP_043828865.1 and WP_043828868.1 and WP_052401350.1 and WP_084698602.1) or (WP_043828863.1 and WP_043828865.1 and WP_043830419.1 and WP_043835727.1 and WP_052401350.1) or (WP_043837549.1 and WP_043837577.1 and WP_043837579.1 and WP_043839738.1 and WP_052402448.1).
- L-Arabinose [periplasm] + H+ [periplasm] <-> L-Arabinose [cytosol] + H+ [cytosol]. L-arabinose transport via proton symport (periplasm), encoded by WP_052401941.1.
- L-Arabinose [cytosol] + H+ [periplasm] -> H+ [cytosol] + L-Arabinose [periplasm]. L-arabinose transport via proton antiport (periplasm), encoded by WP_043829041.1.
- H+ [periplasm] + Arsenate [periplasm] <-> Arsenate [cytosol] + H+ [cytosol]. Arsenate reversible transport via symport (periplasm), no gene assigned.
- Arsenate [cytosol] + Sodium [periplasm] -> Sodium [cytosol] + Arsenate [periplasm]. Arsenate transporter via sodium antiport (periplasm), encoded by WP_043840215.1.
- ATP [cytosol] + L-Cysteine [cytosol] + H2O [cytosol] -> ADP [cytosol] + H+ [cytosol] + Phosphate [cytosol] + L-Cysteine [periplasm]. L-cysteine export via ABC system (cytoplasm to periplasm) (EC 3.6.3.21), encoded by WP_052402313.1 and WP_084698052.1.
- ATP [cytosol] + H2O [cytosol] + L-Cysteine [periplasm] -> ADP [cytosol] + L-Cysteine [cytosol] + H+ [cytosol] + Phosphate [cytosol]. L-cysteine uptake via ABC system (periplasm) (EC 3.6.3.21), encoded by WP_043829139.1 and WP_043829502.1 and WP_052401317.1.
- L-Cysteine [cytosol] -> L-Cysteine [periplasm]. L-cysteine export via facilitated transport, encoded by WP_052401889.1 or WP_084698513.1.
- H+ [periplasm] + D Arabinose [periplasm] -> H+ [cytosol] + D Arabinose [cytosol]. D-arabinose transport via proton symport (periplasm), encoded by WP_052401941.1.
- H+ [periplasm] + D Arabinose [cytosol] -> H+ [cytosol] + D Arabinose [periplasm]. D-arabinose transport via proton antiport (periplasm), encoded by WP_043829041.1 or WP_043829395.1.
- ATP [cytosol] + Reduced glutathione [cytosol] + H2O [cytosol] -> ADP [cytosol] + H+ [cytosol] + Phosphate [cytosol] + Reduced glutathione [periplasm]. Glutathione export via ABC system (cytoplasm to periplasm), encoded by WP_052402313.1 and WP_084698052.1.
- ATP [cytosol] + H2O [cytosol] + Reduced glutathione [periplasm] -> ADP [cytosol] + Reduced glutathione [cytosol] + H+ [cytosol] + Phosphate [cytosol]. Reduced glutathione via ABC system (periplasm), encoded by (WP_043833144.1 and WP_043834784.1 and WP_052402280.1 and WP_052403037.1) or (WP_043833144.1 and WP_043834784.1 and WP_052402280.1 and WP_084697824.1) or (WP_043833144.1 and WP_043834784.1 and WP_052402503.1 and WP_084697824.1).
- H+ [cytosol] + Indole [cytosol] -> H+ [periplasm] + Indole [periplasm]. Indole transport via proton symport, irreversible (periplasm), encoded by WP_084698180.1 or WP_084698483.1 or (WP_052402599.1 and WP_084698483.1) or (WP_052402599.1 and WP_084698259.1 and WP_084698483.1).
- H+ [periplasm] + Indole [periplasm] <-> H+ [cytosol] + Indole [cytosol]. Indole transport via proton symport, reversible (periplasm), no gene assigned.
- Lactose [cytosol] + H+ [periplasm] -> H+ [cytosol] + Lactose [periplasm]. Lactose transport via proton aniport (periplasm), encoded by WP_043829041.1.
- H+ [periplasm] + Lactose [periplasm] <-> H+ [cytosol] + Lactose [cytosol]. Lactose transport via proton symport (periplasm), no gene assigned.
- ATP [cytosol] + H2O [cytosol] + L-Lysine [periplasm] -> ADP [cytosol] + H+ [cytosol] + L-Lysine [cytosol] + Phosphate [cytosol]. L-lysine transport via ABC system (periplasm) (EC 3.6.3.21), encoded by WP_043831690.1 and WP_052401317.1.
- L-Lysine [cytosol] + H+ [periplasm] -> H+ [cytosol] + L-Lysine [periplasm]. L-lysine transport out via proton antiport (cytoplasm to periplasm), encoded by WP_043840042.1.
- H+ [periplasm] + Melibiose [periplasm] -> H+ [cytosol] + Melibiose [cytosol]. Melibiose transport in via symport (periplasm), no gene assigned.
- Melibiose [cytosol] + H+ [periplasm] -> H+ [cytosol] + Melibiose [periplasm]. Melibiose transport in via antiport (periplasm), encoded by WP_043829041.1.
- ATP [cytosol] + H2O [cytosol] + Spermidine [periplasm] -> ADP [cytosol] + H+ [cytosol] + Phosphate [cytosol] + Spermidine [cytosol]. Spermidine transport via ABC system (periplasm) (EC 3.6.3.31), encoded by WP_043831337.1 and WP_043837660.1 and WP_043837662.1 and WP_052401810.1.
- Spermidine [cytosol] + H+ [periplasm] -> H+ [cytosol] + Spermidine [periplasm]. Spermidine transport out via proton antiport (periplasm), no gene assigned.